7,8-dihydroneopterin triphosphate biosynthesis in Zygosaccharomyces bailii CLIB 213

Class: Cofactor biosynthesis. Proteins placed by automatic annotation (unreviewed entries).

Other members. Genes: BN860_02212g (A0A8J2T957)
